# Protein homeostasis > ubiquitin-proteasome system > ubiquitin-fold protein conjugation > Cullin-based ubiquitylation complexes > SKP1-CUL1-FBX (SCF) E3 ubiquitin ligase complexes > target protein binding component SKP1/ASK1

Organism: Gossypium hirsutum
Source: MapMan bin assignment (PLAZA 5.0)

Genes assigned to this bin (25):
- Gohir.D10G211550
- Gohir.D12G035333
- Gohir.A01G002400
- Gohir.D01G084650
- Gohir.A11G089200
- Gohir.A10G203450
- Gohir.A01G002433
- Gohir.D03G007000
- Gohir.D01G002000
- Gohir.D08G252300
- Gohir.D11G093500
- Gohir.A08G231900
- Gohir.D12G077409
- Gohir.D12G035400
- Gohir.D01G002100
- Gohir.D08G153000
- Gohir.D02G086600
- Gohir.A01G169200
- Gohir.A06G001900
- Gohir.A01G100100
- Gohir.A08G131500
- Gohir.A12G037050
- Gohir.D01G160200
- Gohir.A12G037000
- Gohir.A02G172900

Identifier: 19.2.2.8.1.2
Parent bin: Protein homeostasis > ubiquitin-proteasome system > ubiquitin-fold protein conjugation > Cullin-based ubiquitylation complexes > SKP1-CUL1-FBX (SCF) E3 ubiquitin ligase complexes
